Galactose metabolism in Sphaeroforma arctica JP610

Class: Carbohydrate metabolism. Proteins placed by automatic annotation (unreviewed entries).

Member: UDP-glucose--hexose-1-phosphate uridylyltransferase (EC 2.7.7.12). Genes: SARC_07264 (A0A0L0FWP6)
  alpha-D-galactose 1-phosphate + UDP-alpha-D-glucose = alpha-D-glucose 1-phosphate + UDP-alpha-D-galactose [RHEA:13989]
Member: UDP-glucose 4-epimerase (EC 5.1.3.2). Genes: SARC_07779 (A0A0L0FTE5)
  UDP-alpha-D-glucose = UDP-alpha-D-galactose [RHEA:22168]
